Urate degradation in Streptomyces yokosukanensis

Class: Purine metabolism. Proteins placed by automatic annotation (unreviewed entries).

Sub-pathway: (S)-allantoin from urate
Step 1 of 3: factor independent urate hydroxylase (EC 1.7.3.3). Genes: AQI95_19250 (A0A117Q1X8)
  urate + O2 + H2O = 5-hydroxyisourate + H2O2 [RHEA:21368]
